Fluorobenzoate degradation - Burkholderia mallei NCTC 10247
KEGG pathway bmaz00364
Organism: Burkholderia mallei NCTC 10247 (Prokaryotes > Bacteria > Betaproteobacteria > Burkholderia)
Derived from the reference map by orthology, which does not show that the pathway is active here.
Class: Metabolism > Xenobiotics biodegradation and metabolism

## Reactions
* 2-Fluorobenzoate => 2-Fluorocyclohexadiene-cis,cis-1,2-diol-1-carboxylate. 2-Fluorobenzoate + NADH + H+ + Oxygen <=> 2-Fluorocyclohexadiene-cis,cis-1,2-diol-1-carboxylate + NAD+ (R08100, EC 1.14.12.10). Catalysed by benzoate/toluate 1,2-dioxygenase subunit alpha: benA (BM44_3493); benzoate/toluate 1,2-dioxygenase subunit beta: benB (BM44_3494); benzoate/toluate 1,2-dioxygenase reductase component: benC (BM44_3495).
* 2-Fluorobenzoate => 6-Fluorocyclohexadiene-cis,cis-1,2-diol-1-carboxylate. 2-Fluorobenzoate + NADH + H+ + Oxygen <=> 6-Fluorocyclohexadiene-cis,cis-1,2-diol-1-carboxylate + NAD+ (R08101, EC 1.14.12.10). Catalysed by benzoate/toluate 1,2-dioxygenase subunit alpha: benA; benzoate/toluate 1,2-dioxygenase subunit beta: benB; benzoate/toluate 1,2-dioxygenase reductase component: benC.
* 3-Fluorocatechol => 2-Fluoro-cis,cis-muconate. 3-Fluorocatechol + Oxygen <=> 2-Fluoro-cis,cis-muconate (R08114, EC 1.13.11.1). Catalysed by catechol 1,2-dioxygenase: catA (BM44_3480).
* 5-Fluoromuconolactone => 2-Maleylacetate. 5-Fluoromuconolactone + H2O <=> 2-Maleylacetate + Hydrofluoric acid (R08120, EC 3.1.1.45). Catalysed by carboxymethylenebutenolidase: BM44_223, BM44_3373.
* 4-Fluorocatechol => 3-Fluoro-cis,cis-muconate. 4-Fluorocatechol + Oxygen <=> 3-Fluoro-cis,cis-muconate (R08115, EC 1.13.11.1). Catalysed by catechol 1,2-dioxygenase: catA.
* 3-Fluoro-cis,cis-muconate <=> 4-Fluoromuconolactone (R08116, EC 5.5.1.1). Catalysed by muconate cycloisomerase: BM44_3479.
* 4-Fluoromuconolactone => 2-Maleylacetate. 4-Fluoromuconolactone + H2O <=> 2-Maleylacetate + Hydrofluoric acid (R08121, EC 3.1.1.45). Catalysed by carboxymethylenebutenolidase: BM44_223, BM44_3373.
* 3-Fluorobenzoate => 3-Fluorocyclohexadiene-cis,cis-1,2-diol-1-carboxylate. 3-Fluorobenzoate + NADH + Oxygen + H+ <=> 3-Fluorocyclohexadiene-cis,cis-1,2-diol-1-carboxylate + NAD+ (R08108, EC 1.14.12.10). Catalysed by benzoate/toluate 1,2-dioxygenase subunit alpha: benA; benzoate/toluate 1,2-dioxygenase subunit beta: benB; benzoate/toluate 1,2-dioxygenase reductase component: benC.
* 3-Fluorocyclohexadiene-cis,cis-1,2-diol-1-carboxylate => 3-Fluorocatechol. 3-Fluorocyclohexadiene-cis,cis-1,2-diol-1-carboxylate + NAD+ <=> 3-Fluorocatechol + NADH + CO2 + H+ (R08111, EC 1.3.1.25). Catalysed by dihydroxycyclohexadiene carboxylate dehydrogenase: BM44_3496.
* 3-Fluorobenzoate => 5-Fluorocyclohexadiene-cis,cis-1,2-diol-1-carboxylate. 3-Fluorobenzoate + NADH + H+ + Oxygen <=> 5-Fluorocyclohexadiene-cis,cis-1,2-diol-1-carboxylate + NAD+ (R08109, EC 1.14.12.10). Catalysed by benzoate/toluate 1,2-dioxygenase subunit alpha: benA; benzoate/toluate 1,2-dioxygenase subunit beta: benB; benzoate/toluate 1,2-dioxygenase reductase component: benC.
* 5-Fluorocyclohexadiene-cis,cis-1,2-diol-1-carboxylate => 4-Fluorocatechol. 5-Fluorocyclohexadiene-cis,cis-1,2-diol-1-carboxylate + NAD+ <=> 4-Fluorocatechol + NADH + CO2 + H+ (R08112, EC 1.3.1.25). Catalysed by dihydroxycyclohexadiene carboxylate dehydrogenase: BM44_3496.
* 4-Fluorobenzoate => 4-Fluorocyclohexadiene-cis,cis-1,2-diol-1-carboxylate. 4-Fluorobenzoate + NADH + H+ + Oxygen <=> 4-Fluorocyclohexadiene-cis,cis-1,2-diol-1-carboxylate + NAD+ (R08110, EC 1.14.12.10). Catalysed by benzoate/toluate 1,2-dioxygenase subunit alpha: benA; benzoate/toluate 1,2-dioxygenase subunit beta: benB; benzoate/toluate 1,2-dioxygenase reductase component: benC.
* 4-Fluorocyclohexadiene-cis,cis-1,2-diol-1-carboxylate => 4-Fluorocatechol. 4-Fluorocyclohexadiene-cis,cis-1,2-diol-1-carboxylate + NAD+ <=> 4-Fluorocatechol + NADH + CO2 + H+ (R08113, EC 1.3.1.25). Catalysed by dihydroxycyclohexadiene carboxylate dehydrogenase: BM44_3496.
